Nudcd2
Organism: Mus musculus (translated from human by orthology)
Identifier: Q9CQ48
Protein name: NudC domain-containing protein 2

Regulation collected from pathway and interaction resources:
- Ar (Androgen receptor) regulates transcription of Nudcd2 [HTRIdb; PMID 20610535]
- E2f4 (Transcription factor E2F4) regulates transcription of Nudcd2 [HTRIdb; PMID 17531812]
- Hif1a (Hypoxia-inducible factor 1-alpha) regulates transcription of Nudcd2 [HTRIdb; PMID 19828020]
- Binding partners, no direction known: Fbxo24 [HINT, IntAct, Lit-BM-17; PMID 33961781, 25036637]